Basal transcription factors - Meriones unguiculatus (Mongolian gerbil)
KEGG pathway mun03022
Organism: Meriones unguiculatus (Mongolian gerbil) (Eukaryotes > Animals > Mammals > Rodents)
Derived from the reference map by orthology, which does not show that the pathway is active here.
Class: Genetic Information Processing > Transcription

Genes
* Cdk7 (110566173): cyclin-dependent kinase 7 isoform X1 [K02202; EC 2.7.11.22, 2.7.11.23]
* 110550423: TATA box-binding protein-like 1 isoform X1 [K03120]
* Tbp (110561127): TATA-box-binding protein [K03120]
* Tbpl2 (110563414): TATA box-binding protein-like 2 [K03120]
* Gtf2i (110554201): transcription initiation factor TFII-I [K03121]
* Gtf2a1l (110552898): transcription initiation factor TFIIA large subunit [K03122]
* Gtf2a1 (110561166): transcription initiation factor TFIIA large subunit [K03122]
* Gtf2a2 (110547092): transcription initiation factor TFIIA small subunit [K03123]
* Gtf2b (110552269): transcription initiation factor IIB [K03124]
* 110542847: LOW QUALITY PROTEIN: transcription initiation factor TFIID subunit 1-like [K03125; EC 2.3.1.48, 2.7.11.1]
* 110543016: transcription initiation factor TFIID subunit 1 [K03125; EC 2.3.1.48, 2.7.11.1]
* 110543549: LOW QUALITY PROTEIN: transcription initiation factor TFIID subunit 1-like [K03125; EC 2.3.1.48, 2.7.11.1]
* 110543574: LOW QUALITY PROTEIN: transcription initiation factor TFIID subunit 1-like [K03125; EC 2.3.1.48, 2.7.11.1]
* 110544180: transcription initiation factor TFIID subunit 1-like [K03125; EC 2.3.1.48, 2.7.11.1]
* 110544427: transcription initiation factor TFIID subunit 1-like isoform X1 [K03125; EC 2.3.1.48, 2.7.11.1]
* Taf12 (110557195): transcription initiation factor TFIID subunit 12 [K03126]
* Taf13 (110545488): transcription initiation factor TFIID subunit 13 [K03127]
* Taf2 (110556339): transcription initiation factor TFIID subunit 2 isoform X1 [K03128]
* Taf4b (110550208): transcription initiation factor TFIID subunit 4 [K03129]
* Taf4 (110554010): transcription initiation factor TFIID subunit 4 [K03129]
* Taf5l (110556375): transcription initiation factor TFIID subunit 5 [K03130]
* Taf5 (110556694): transcription initiation factor TFIID subunit 5 [K03130]
* Taf6l (110557469): transcription initiation factor TFIID subunit 6 [K03131]
* Taf6 (110564355): transcription initiation factor TFIID subunit 6 [K03131]
* Taf7l (110542628): transcription initiation factor TFIID subunit 7 [K03132]
* Taf7 (110557104): transcription initiation factor TFIID subunit 7 [K03132]
* 110559761: transcription initiation factor TFIID subunit 7 [K03132]
* Taf9b (110540914): transcription initiation factor TFIID subunit 9B [K03133]
* Taf10 (110559583): transcription initiation factor TFIID subunit 10 [K03134]
* Taf11 (110544147): transcription initiation factor TFIID subunit 11 [K03135]
* Gtf2e1 (110564422): transcription initiation factor TFIIE subunit alpha [K03136]
* Gtf2e2 (110548324): transcription initiation factor TFIIE subunit beta [K03137]
* Gtf2f1 (110546274): transcription initiation factor TFIIF subunit alpha [K03138]
* Gtf2f2 (110547481): transcription initiation factor TFIIF subunit beta [K03139; EC 5.6.2.-]
* Gtf2h1 (110559667): transcription initiation factor TFIIH subunit 1 [K03141]
* Gtf2h2c (110566802): transcription initiation factor TFIIH subunit 2 [K03142]
* Gtf2h3 (110552687): transcription initiation factor TFIIH subunit 3 [K03143]
* Gtf2h4 (110557132): transcription initiation factor TFIIH subunit 4 [K03144]
* Ccnh (110564463): cyclin-H isoform X1 [K06634]
* Mnat1 (110554584): CDK-activating kinase assembly factor MAT1 [K10842]
* Ercc3 (110542064): general transcription and DNA repair factor IIH helicase subunit XPB [K10843; EC 5.6.2.4]
* Ercc2 (110551504): general transcription and DNA repair factor IIH helicase subunit XPD isoform X1 [K10844; EC 5.6.2.3]
* Gtf2h5 (110547873): TFIIH basal transcription factor complex TTD-A subunit [K10845]
* 110564646: TFIIH basal transcription factor complex TTD-A subunit [K10845]
* Taf9 (110539852): transcription initiation factor TFIID subunit 9 [K14535]
* Taf8 (110550237): transcription initiation factor TFIID subunit 8 [K14649]
* Taf3 (110545616): transcription initiation factor TFIID subunit 3 [K14650]
* Taf15 (110555676): TATA-binding protein-associated factor 2N [K14651]
